Organism: Ferrimonas aestuarii. Proteins placed by automatic annotation (unreviewed entries).

Sub-pathway: glutaryl-CoA from L-lysine
Step 6 of 6: dihydrolipoyllysine-residue succinyltransferase (EC 2.3.1.61). Genes: odhB (FCL42_11825, A0A4U1BN24)
  N(6)-[(R)-dihydrolipoyl]-L-lysyl-[protein] + succinyl-CoA = N(6)-[(R)-S(8)-succinyldihydrolipoyl]-L-lysyl-[protein] + CoA [RHEA:15213]

Pathway: L-lysine degradation via saccharopine pathway (amino-acid degradation) in Ferrimonas aestuarii.
